Organism: Sequoiadendron giganteum
Source: MapMan bin assignment (PLAZA 5.0)

Genes assigned to this bin (2):
- SEGI_09721
- SEGI_25022

MapMan bin: Protein biosynthesis > ribosome biogenesis > rRNA biosynthesis > post-transcriptional rRNA modification > methylation > rRNA adenosine dimethylase (DIM1A)
Identifier: 17.1.1.2.1.1
Parent bin: Protein biosynthesis > ribosome biogenesis > rRNA biosynthesis > post-transcriptional rRNA modification > methylation
